MapMan bin: Amino acid metabolism > degradation > branched-chain amino acid > branched-chain alpha-keto acid dehydrogenase complex > E1 2-oxoisovalerate dehydrogenase subcomplex
Species: Solanum tuberosum
Database: MapMan bin assignment (PLAZA 5.0)
Identifier: 4.2.7.2.1
Parent bin: Amino acid metabolism > degradation > branched-chain amino acid > branched-chain alpha-keto acid dehydrogenase complex
Child terms with annotated genes: Amino acid metabolism > degradation > branched-chain amino acid > branched-chain alpha-keto acid dehydrogenase complex > E1 2-oxoisovalerate dehydrogenase subcomplex > subunit alpha (3)

Amino acid metabolism > degradation > branched-chain amino acid > branched-chain alpha-keto acid dehydrogenase complex > E1 2-oxoisovalerate dehydrogenase subcomplex > subunit alpha (3):
- LOC102587414 (2-oxoisovalerate dehydrogenase subunit alpha 1, mitochondrial-like)
- LOC102580777 (2-oxoisovalerate dehydrogenase subunit alpha 1, mitochondrial-like)
- LOC102601702 (2-oxoisovalerate dehydrogenase subunit alpha 2, mitochondrial-like)
